A KEGG organism pathway
Organism: Butyrivibrio fibrisolvens (Prokaryotes > Bacteria > Clostridia > Butyrivibrio)
Derived from the reference map by orthology, which does not show that the pathway is active here.

## Reaction sequence 1
1. Acetyl-CoA <=> Acetyl phosphate. Acetyl-CoA + Orthophosphate <=> CoA + Acetyl phosphate (R00230, EC 2.3.1.8). Catalysed by phosphate acetyltransferase: CIY_33590.
2. Acetyl phosphate <=> Acetate. ATP + Acetate <=> ADP + Acetyl phosphate (R00315, EC 2.7.2.1). Catalysed by acetate kinase: CIY_20620.

Name of this pathway: Taurine and hypotaurine metabolism - Butyrivibrio fibrisolvens
KEGG pathway bfi00430
Class: Metabolism > Metabolism of other amino acids

## Modules complete in this genome
  Phosphate acetyltransferase-acetate kinase pathway, acetyl-CoA => acetate (M00579)
